Organism: Sanguibacteroides justesenii. Proteins placed by automatic annotation (unreviewed entries).

Sub-pathway: (R)-pantoate from 3-methyl-2-oxobutanoate
Step 1 of 2: 3-methyl-2-oxobutanoate hydroxymethyltransferase (EC 2.1.2.11). Genes: panB (BA92_12360, A0A0C3RD89)
  (6R)-5,10-methylene-5,6,7,8-tetrahydrofolate + 3-methyl-2-oxobutanoate + H2O = 2-dehydropantoate + (6S)-5,6,7,8-tetrahydrofolate [RHEA:11824]

Sub-pathway: beta-alanine from L-aspartate
Step 1 of 1: aspartate 1-decarboxylase (EC 4.1.1.11). Genes: panD (BA92_10000, A0A0C3RDU5)
  L-aspartate + H(+) = beta-alanine + CO2 [RHEA:19497]

Sub-pathway: (R)-pantothenate from (R)-pantoate and beta-alanine
Step 1 of 1: pantoate--beta-alanine ligase (AMP-forming) (EC 6.3.2.1). Genes: panC (BA92_10005, A0A0C3NEG6)
  (R)-pantoate + beta-alanine + ATP = (R)-pantothenate + AMP + diphosphate + H(+) [RHEA:10912]

Pathway: (R)-pantothenate biosynthesis (cofactor biosynthesis) in Sanguibacteroides justesenii.
